Organism: Jeotgalibaca arthritidis. Proteins placed by automatic annotation (unreviewed entries).

Member: D-alanine--D-alanine ligase (EC 6.3.2.4). Genes: ddl (G7057_04300, A0A6G7K946)
  2 D-alanine + ATP = D-alanyl-D-alanine + ADP + phosphate + H(+) [RHEA:11224]
Member: UDP-N-acetylmuramate dehydrogenase (EC 1.3.1.98). Genes: murB (G7057_01505, A0A6G7KCV1)
  UDP-N-acetyl-alpha-D-muramate + NADP(+) = UDP-N-acetyl-3-O-(1-carboxyvinyl)-alpha-D-glucosamine + NADPH + H(+) [RHEA:12248]
Member: glutamate racemase (EC 5.1.1.3). Genes: racE (G7057_11595, A0A6G7KCR0)
  L-glutamate = D-glutamate [RHEA:12813]
Member: UDP-N-acetylmuramoyl-L-alanine--D-glutamate ligase (EC 6.3.2.9). Genes: murD (G7057_09185, A0A6G7KBD9)
  UDP-N-acetyl-alpha-D-muramoyl-L-alanine + D-glutamate + ATP = UDP-N-acetyl-alpha-D-muramoyl-L-alanyl-D-glutamate + ADP + phosphate + H(+) [RHEA:16429]
Member: UDP-N-acetylglucosamine 1-carboxyvinyltransferase (EC 2.5.1.7). Genes: murA (G7057_00495, A0A6G7K784), murA (G7057_04335, A0A6G7K957)
  phosphoenolpyruvate + UDP-N-acetyl-alpha-D-glucosamine = UDP-N-acetyl-3-O-(1-carboxyvinyl)-alpha-D-glucosamine + phosphate [RHEA:18681]
Member: phospho-N-acetylmuramoyl-pentapeptide-transferase (EC 2.7.8.13). Genes: mraY (G7057_09180, A0A6G7KBI0)
  UDP-N-acetyl-alpha-D-muramoyl-L-alanyl-gamma-D-glutamyl-L-lysyl-D-alanyl-D-alanine + di-trans,octa-cis-undecaprenyl phosphate = Mur2Ac(oyl-L-Ala-gamma-D-Glu-L-Lys-D-Ala-D-Ala)-di-trans,octa-cis-undecaprenyl diphosphate + UMP [RHEA:21920]
Member: undecaprenyldiphospho-muramoylpentapeptide beta-N-acetylglucosaminyltransferase (EC 2.4.1.227). Genes: murG (G7057_09190, A0A6G7KBD5)
  Mur2Ac(oyl-L-Ala-gamma-D-Glu-L-Lys-D-Ala-D-Ala)-di-trans,octa-cis-undecaprenyl diphosphate + UDP-N-acetyl-alpha-D-glucosamine = beta-D-GlcNAc-(1->4)-Mur2Ac(oyl-L-Ala-gamma-D-Glu-L-Lys-D-Ala-D-Ala)-di-trans,octa-cis-undecaprenyl diphosphate + UDP + H(+) [RHEA:23192]
Member: UDP-N-acetylmuramate--L-alanine ligase (EC 6.3.2.8). Genes: murC (G7057_08790, A0A6G7KBD1)
  UDP-N-acetyl-alpha-D-muramate + L-alanine + ATP = UDP-N-acetyl-alpha-D-muramoyl-L-alanine + ADP + phosphate + H(+) [RHEA:23372]
Member: UDP-N-acetylmuramoyl-tripeptide--D-alanyl-D-alanine ligase (EC 6.3.2.10). Genes: murF (G7057_04295, A0A6G7K918)
  D-alanyl-D-alanine + UDP-N-acetyl-alpha-D-muramoyl-L-alanyl-gamma-D-glutamyl-meso-2,6-diaminopimelate + ATP = UDP-N-acetyl-alpha-D-muramoyl-L-alanyl-gamma-D-glutamyl-meso-2,6-diaminopimeloyl-D-alanyl-D-alanine + ADP + phosphate + H(+) [RHEA:28374]
  UDP-N-acetyl-alpha-D-muramoyl-L-alanyl-gamma-D-glutamyl-L-lysine + D-alanyl-D-alanine + ATP = UDP-N-acetyl-alpha-D-muramoyl-L-alanyl-gamma-D-glutamyl-L-lysyl-D-alanyl-D-alanine + ADP + phosphate + H(+) [RHEA:16085]
Member: lipid II isoglutaminyl synthase (glutamine-hydrolyzing) (EC 6.3.5.13); glutaminase (EC 3.5.1.2). Genes: gatD (G7057_00575, A0A6G7K780)
  beta-D-GlcNAc-(1->4)-Mur2Ac(oyl-L-Ala-gamma-D-Glu-L-Lys-D-Ala-D-Ala)-di-trans,octa-cis-undecaprenyl diphosphate + L-glutamine + ATP + H2O = beta-D-GlcNAc-(1->4)-Mur2Ac(oyl-L-Ala-D-isoglutaminyl-L-Lys-D-Ala-D-Ala)-di-trans,octa-cis-undecaprenyl diphosphate + L-glutamate + ADP + phosphate + H(+) [RHEA:57928]
  L-glutamine + H2O = L-glutamate + NH4(+) [RHEA:15889]
Member: lipid II isoglutaminyl synthase (glutamine-hydrolyzing) (EC 6.3.5.13). Genes: murT (G7057_00570, A0A6G7K7B2)
  beta-D-GlcNAc-(1->4)-Mur2Ac(oyl-L-Ala-gamma-D-Glu-L-Lys-D-Ala-D-Ala)-di-trans,octa-cis-undecaprenyl diphosphate + L-glutamine + ATP + H2O = beta-D-GlcNAc-(1->4)-Mur2Ac(oyl-L-Ala-D-isoglutaminyl-L-Lys-D-Ala-D-Ala)-di-trans,octa-cis-undecaprenyl diphosphate + L-glutamate + ADP + phosphate + H(+) [RHEA:57928]
  beta-D-GlcNAc-(1->4)-Mur2Ac(oyl-L-Ala-gamma-D-Glu-L-Lys-D-Ala-D-Ala)-di-trans,octa-cis-undecaprenyl diphosphate + ATP = beta-D-GlcNAc-(1->4)-Mur2Ac(oyl-L-Ala-gamma-D-O-P-Glu-L-Lys-D-Ala-D-Ala)-di-trans,octa-cis-undecaprenyl diphosphate + ADP [RHEA:59488]
  beta-D-GlcNAc-(1->4)-Mur2Ac(oyl-L-Ala-gamma-D-O-P-Glu-L-Lys-D-Ala-D-Ala)-di-trans,octa-cis-undecaprenyl diphosphate + NH4(+) = beta-D-GlcNAc-(1->4)-Mur2Ac(oyl-L-Ala-D-isoglutaminyl-L-Lys-D-Ala-D-Ala)-di-trans,octa-cis-undecaprenyl diphosphate + phosphate + H(+) [RHEA:57932]
Other members. Genes: G7057_04155 (A0A6G7K902), G7057_05940 (A0A6G7K9U5), murE (G7057_07025, A0A6G7KAB9)

Pathway: peptidoglycan biosynthesis (cell wall biogenesis) in Jeotgalibaca arthritidis.
